Pathway: Protein export - Sutterella megalosphaeroides
KEGG pathway sutt03060
Organism: Sutterella megalosphaeroides (Prokaryotes > Bacteria > Betaproteobacteria > Sutterella)
Genes are placed on KEGG's reference pathway by orthology. The organism may not use every step.
Only part of this genome's gene assignments is listed here.
Class: Genetic Information Processing > Folding, sorting and degradation

[Genes]
- secA (SUTMEG_04040): protein translocase subunit SecA [K03070; EC 7.4.2.8]
- secB (SUTMEG_01160): preprotein translocase subunit SecB [K03071]
- secD (SUTMEG_04650): preprotein translocase subunit SecD [K03072]
- secE (SUTMEG_02760): preprotein translocase subunit SecE [K03073]
- secF (SUTMEG_04660): preprotein translocase subunit SecF [K03074]
- secY (SUTMEG_03090): preprotein translocase subunit SecY [K03076]
- lepB (SUTMEG_18870): signal peptidase I [K03100; EC 3.4.21.89]
- lspA (SUTMEG_05730): lipoprotein signal peptidase [K03101; EC 3.4.23.36]
- ffh (SUTMEG_04240): signal recognition particle protein [K03106; EC 3.6.5.4]
- tatE (SUTMEG_03320): sec-independent protein translocase protein TatA [K03116]
- tatC (SUTMEG_03340): sec-independent protein translocase protein TatC [K03118]
- yidC (SUTMEG_02060): YidC/Oxa1 family membrane protein insertase [K03217]
